Organism: Novibacillus thermophilus SG-1, genome GCF_002005165.1 (Bacilli); 2 of 3 orthologous groups of one pathway present.

- LipA, Lipoate synthase (COG0320; EC 2.8.1.8): B0W44_RS08815 (WP_077719741.1, 294 aa)
  [[Fe-S] cluster scaffold protein carrying a second [4Fe-4S](2+) cluster] + N(6)-octanoyl-L-lysyl-[protein] + 2 oxidized [2Fe-2S]-[ferredoxin] + 2 S-adenosyl-L-methionine + 4 H(+) = [[Fe-S] cluster scaffold protein] + N(6)-[(R)-dihydrolipoyl]-L-lysyl-[protein] + 4 Fe(3+) + 2 hydrogen sulfide + 2 5'-deoxyadenosine + 2 L-methionine + 2 reduced [2Fe-2S]-[ferredoxin]
- LplA, Lipoate-protein ligase A (COG0095; EC 6.3.1.20): B0W44_RS05435 (WP_077719131.1, 290 aa), B0W44_RS06895 (WP_077719417.1, 328 aa), B0W44_RS13050 (WP_077720415.1, 275 aa)
  L-lysyl-[lipoyl-carrier protein] + (R)-lipoate + ATP = N(6)-[(R)-lipoyl]-L-lysyl-[lipoyl-carrier protein] + AMP + diphosphate + H(+)
Not found in this genome: LipB (COG0321)

Pathway or system: Lipoate biosynthesis.
